Serratia plymuthica 3Rp8

Carbohydrate-active enzymes of this genome, by CAZy family (locus or protein name [GenBank protein]).
Taxonomy ID: 82996
Lineage: cellular organisms; Bacteria; Pseudomonadati; Pseudomonadota; Gammaproteobacteria; Enterobacterales; Yersiniaceae; Serratia
Glycoside Hydrolases (GH) in 61 proteins; GlycosylTransferases (GT) in 57 proteins; Polysaccharide Lyases (PL) in 1 proteins; Carbohydrate Esterases (CE) in 3 proteins; Auxiliary Activitys (AA) in 3 proteins; Carbohydrate-Binding Modules (CBM) in 13 proteins

GH1
  ADP72_24650 [ANJ96009.1]
  ADP72_23640 [ANJ95824.1]
  ADP72_08610 [ANJ93047.1]
  ADP72_23970 [ANJ95885.1]
  ADP72_07270 [ANJ92789.1]
  ADP72_10470 [ANJ93376.1]
  ADP72_14355 [ANJ94097.1]
GH2
  ADP72_19905 (LacZ) [ANJ95108.1]
GH3
  ADP72_01115 [ANJ91669.1]
  ADP72_03960 [ANJ92201.1]
GH4
  ADP72_00675 [ANJ91586.1]
  ADP72_12630 [ANJ93772.1]
  ADP72_20710 [ANJ95257.1]
  ADP72_24755 [ANJ96030.1]
  ADP72_23465 [ANJ95791.1]
  ADP72_20025 [ANJ95131.1]
GH8
  ADP72_10355 [ANJ93354.1]
GH13
  ADP72_23475 [ANJ95793.1]
  ADP72_24740 [ANJ96027.1]
  ADP72_10845 (MalS) [ANJ93448.1]
  ADP72_03865 [ANJ92182.1]
  ADP72_08820 [ANJ93084.1]
GH18
  ADP72_22490 [ANJ95602.1]
  ADP72_10420 [ANJ93367.1]
GH18+CBM12
  ADP72_04805 [ANJ92351.1]
GH18+CBM5
  ADP72_17850 [ANJ94735.1]
GH20
  ADP72_04760 [ANJ92342.1]
  ADP72_08760 [ANJ93074.1]
GH23
  ADP72_08055 [ANJ92941.1]
  ADP72_14335 [ANJ94093.1]
  ADP72_16905 [ANJ96347.1]
  ADP72_14980 (MltC) [ANJ94206.1]
  ADP72_00095 [ANJ91478.1]
GH23+CBM50+CBM50
  ADP72_06860 (MltD) [ANJ92722.1]
GH24
  ADP72_02435 [ANJ91917.1]
  ADP72_07070 [ANJ92755.1]
GH30
  ADP72_25145 [ANJ96104.1]
GH31
  ADP72_17165 [ANJ94609.1]
GH32
  ADP72_00335 [ANJ91523.1]
  ADP72_14435 [ANJ96317.1]
GH36
  ADP72_23935 [ANJ95878.1]
GH42
  ADP72_24290 [ANJ95943.1]
GH43
  ADP72_15120 [ANJ94232.1]
GH43+CBM91
  ADP72_25120 [ANJ96099.1]
GH53
  ADP72_24295 [ANJ95944.1]
GH68
  ADP72_17285 [ANJ94629.1]
GH73
  ADP72_21335 (FlgJ) [ANJ95378.1]
GH77
  ADP72_12430 (MalQ) [ANJ93734.1]
GH91
  ADP72_21130 [ANJ95339.1]
GH102
  ADP72_16130 (MltA) [ANJ94421.1]
GH103
  ADP72_18280 [ANJ94809.1]
  ADP72_22340 [ANJ95573.1]
GH186
  ADP72_01395 (MdoG) [ANJ91724.1]
GHnc
  ADP72_20550 [ANJ95228.1]
  ADP72_20975 [ANJ95309.1]
  ADP72_01190 [ANJ91684.1]
GT1
  ADP72_07905 [ANJ92911.1]
GT2
  ADP72_10365 (BcsA) [ANJ93356.1]
  ADP72_01390 [ANJ91723.1]
  ADP72_21735 [ANJ95454.1]
  ADP72_11425 [ANJ93551.1]
  ADP72_22050 [ANJ95517.1]
  ADP72_21730 [ANJ95453.1]
  ADP72_02755 [ANJ91978.1]
  ADP72_11385 [ANJ93543.1]
  ADP72_21710 [ANJ95449.1]
  ADP72_25625 [ANJ96190.1]
  ADP72_00565 [ANJ91566.1]
  ADP72_06925 [ANJ92734.1]
  ADP72_21720 [ANJ95451.1]
  ADP72_02810 [ANJ91987.1]
GT4
  ADP72_11435 [ANJ93553.1]
  ADP72_11405 [ANJ93547.1]
  ADP72_02895 [ANJ92001.1]
  ADP72_21715 [ANJ95450.1]
  ADP72_02905 [ANJ92003.1]
  ADP72_02750 [ANJ91977.1]
  ADP72_02900 [ANJ92002.1]
  ADP72_11400 [ANJ93546.1]
GT4+GT2
  ADP72_02730 [ANJ91973.1]
GT5
  ADP72_12370 (GlgA) [ANJ93722.1]
GT9
  ADP72_19785 [ANJ95086.1]
  ADP72_11440 [ANJ93554.1]
  ADP72_11395 [ANJ93545.1]
  ADP72_11420 [ANJ93550.1]
  ADP72_11410 [ANJ93548.1]
  ADP72_11445 [ANJ93555.1]
GT19
  ADP72_16295 (LpxB) [ANJ94452.1]
GT20
  ADP72_08555 (fragment) [ANJ93037.1]
GT26
  ADP72_10245 [ANJ93333.1]
GT28
  ADP72_07655 (MurG) [ANJ92862.1]
GT30
  ADP72_11390 [ANJ93544.1]
GT35
  ADP72_12375 [ANJ93723.1]
  ADP72_12425 [ANJ93733.1]
GT51
  ADP72_15270 (MrcB) [ANJ94259.1]
  ADP72_13870 (MtgA) [ANJ94005.1]
  ADP72_12530 (MrcA) [ANJ93754.1]
  ADP72_17085 [ANJ94594.1]
GT56
  ADP72_10255 [ANJ93335.1]
GT73
  ADP72_19775 [ANJ96373.1]
GT81
  ADP72_24575 [ANJ95995.1]
GT83
  ADP72_25610 (ArnT) [ANJ96188.1]
GT84+GH189+GH94
  ADP72_18850 [ANJ94917.1]
GT111+GT8
  ADP72_02765 [ANJ91980.1]
GT119
  ADP72_07660 [ANJ92863.1]
  ADP72_04950 [ANJ92373.1]
GT120
  ADP72_10250 [ANJ93334.1]
GT121
  ADP72_11430 [ANJ93552.1]
  ADP72_19780 [ANJ95085.1]
  ADP72_05175 [ANJ92411.1]
GT124
  ADP72_21740 [ANJ95455.1]
PL38
  ADP72_23045 [ANJ95708.1]
CE4
  ADP72_06815 [ANJ92714.1]
CE9
  ADP72_04790 (NagA) [ANJ92348.1]
CE11
  ADP72_07625 (LpxC) [ANJ92856.1]
AA10
  ADP72_00765 [ANJ91604.1]
  ADP72_17840 [ANJ94733.1]
AA10+CBM73
  ADP72_05800 [ANJ92521.1]
CBM34+GH13
  ADP72_06145 [ANJ92587.1]
CBM48+GH13
  ADP72_12355 [ANJ93719.1]
  ADP72_12360 [ANJ93720.1]
CBM50
  ADP72_15770 [ANJ94353.1]
  ADP72_09370 [ANJ93185.1]
  ADP72_21900 [ANJ95487.1]
  ADP72_07305 [ANJ92796.1]
  ADP72_22245 [ANJ95555.1]